Isopentenyl diphosphate biosynthesis via DXP pathway in Candidatus Aquarickettsia rohweri

Class: Isoprenoid biosynthesis. Proteins placed by automatic annotation (unreviewed entries).

Sub-pathway: isopentenyl diphosphate from 1-deoxy-D-xylulose 5-phosphate
Step 1 of 6: 1-deoxy-D-xylulose-5-phosphate reductoisomerase (EC 1.1.1.267). Genes: dxr (EIC27_00430, A0A429XVA1)
  2-C-methyl-D-erythritol 4-phosphate + NADP(+) = 1-deoxy-D-xylulose 5-phosphate + NADPH + H(+) [RHEA:13717]
Step 3 of 6: 4-(cytidine 5'-diphospho)-2-C-methyl-D-erythritol kinase (EC 2.7.1.148). Genes: ispE (EIC27_01190, A0A3R9XSM2)
  4-CDP-2-C-methyl-D-erythritol + ATP = 4-CDP-2-C-methyl-D-erythritol 2-phosphate + ADP + H(+) [RHEA:18437]
Step 4 of 6: 2-C-methyl-D-erythritol 2,4-cyclodiphosphate synthase (EC 4.6.1.12); 2-C-methyl-D-erythritol 4-phosphate cytidylyltransferase (EC 2.7.7.60). Genes: ispD (EIC27_02205, A0A3R9XTX1)
  4-CDP-2-C-methyl-D-erythritol 2-phosphate = 2-C-methyl-D-erythritol 2,4-cyclic diphosphate + CMP [RHEA:23864]
  2-C-methyl-D-erythritol 4-phosphate + CTP + H(+) = 4-CDP-2-C-methyl-D-erythritol + diphosphate [RHEA:13429]
Step 5 of 6: (E)-4-hydroxy-3-methylbut-2-enyl-diphosphate synthase (flavodoxin) (EC 1.17.7.3). Genes: ispG (EIC27_00135, A0A429XWB3)
  (2E)-4-hydroxy-3-methylbut-2-enyl diphosphate + oxidized [flavodoxin] + H2O + 2 H(+) = 2-C-methyl-D-erythritol 2,4-cyclic diphosphate + reduced [flavodoxin] [RHEA:43604]
Step 6 of 6: 4-hydroxy-3-methylbut-2-enyl diphosphate reductase (EC 1.17.7.4). Genes: ispH (EIC27_05985, A0A3R9ZIM4)
  dimethylallyl diphosphate + 2 oxidized [2Fe-2S]-[ferredoxin] + H2O = (2E)-4-hydroxy-3-methylbut-2-enyl diphosphate + 2 reduced [2Fe-2S]-[ferredoxin] + 2 H(+) [RHEA:24825]
  isopentenyl diphosphate + 2 oxidized [2Fe-2S]-[ferredoxin] + H2O = (2E)-4-hydroxy-3-methylbut-2-enyl diphosphate + 2 reduced [2Fe-2S]-[ferredoxin] + 2 H(+) [RHEA:24488]
